Adenosylcobalamin biosynthesis in Streptomyces caatingaensis

Class: Cofactor biosynthesis. Proteins placed by automatic annotation (unreviewed entries).

Sub-pathway: cob(II)yrinate a,c-diamide from precorrin-2 (aerobic route)
Step 9 of 10: hydrogenobyrinic acid a,c-diamide synthase (glutamine-hydrolyzing) (EC 6.3.5.9). Genes: cobB (AC230_07725, A0A0K9XH11)
  hydrogenobyrinate + 2 L-glutamine + 2 ATP + 2 H2O = hydrogenobyrinate a,c-diamide + 2 L-glutamate + 2 ADP + 2 phosphate + 2 H(+) [RHEA:12544]

Sub-pathway: cob(II)yrinate a,c-diamide from sirohydrochlorin (anaerobic route)
Step 6 of 10: cobalt-precorrin-5B (C(1))-methyltransferase (EC 2.1.1.195). Genes: cbiD (AC230_03820, A0A0K9XNG8)
  Co-precorrin-5B + S-adenosyl-L-methionine = Co-precorrin-6A + S-adenosyl-L-homocysteine [RHEA:26285]

Sub-pathway: adenosylcobalamin from cob(II)yrinate a,c-diamide
Step 2 of 7: corrinoid adenosyltransferase (EC 2.5.1.17). Genes: AC230_22480 (A0A0K9XAI0)
  2 cob(II)alamin + reduced [electron-transfer flavoprotein] + 2 ATP = 2 adenosylcob(III)alamin + 2 triphosphate + oxidized [electron-transfer flavoprotein] + 3 H(+) [RHEA:28671]
  2 cob(II)yrinate a,c diamide + reduced [electron-transfer flavoprotein] + 2 ATP = 2 adenosylcob(III)yrinate a,c-diamide + 2 triphosphate + oxidized [electron-transfer flavoprotein] + 3 H(+) [RHEA:11528]
Step 5 of 7: adenosylcobinamide-phosphate guanylyltransferase (EC 2.7.7.62); adenosylcobinamide kinase (EC 2.7.1.156). Genes: AC230_08950 (A0A0K9XHA9)
  adenosylcob(III)inamide phosphate + GTP + H(+) = adenosylcob(III)inamide-GDP + diphosphate [RHEA:22712]
  adenosylcob(III)inamide + ATP = adenosylcob(III)inamide phosphate + ADP + H(+) [RHEA:15769]
  adenosylcob(III)inamide + GTP = adenosylcob(III)inamide phosphate + GDP + H(+) [RHEA:15765]
Step 7 of 7: adenosylcobinamide-GDP ribazoletransferase (EC 2.7.8.26). Genes: cobS (AC230_08975, A0A0K9XHB3)
  alpha-ribazole 5'-phosphate + adenosylcob(III)inamide-GDP = adenosylcob(III)alamin 5'-phosphate + GMP + H(+) [RHEA:23560]
  alpha-ribazole + adenosylcob(III)inamide-GDP = adenosylcob(III)alamin + GMP + H(+) [RHEA:16049]

Not placed at a step:
Other members. Genes: AC230_23900 (A0A0K9XAX8), cobD (AC230_07705, A0A0K9XGK4), cobQ (AC230_07710, A0A0K9XGN4), AC230_03840 (A0A0K9XK67), AC230_03760 (A0A0K9XKW8), cobH (AC230_03845, A0A0K9XKX9), AC230_03755 (A0A0K9XLM4), AC230_03825 (A0A0K9XM26)
